Pathway: Arginine biosynthesis - Bombus pascuorum (common carder bee)
KEGG pathway bpas00220
Organism: Bombus pascuorum (common carder bee) (Eukaryotes > Animals > Insects > Hymenoptera)
Derived from the reference map by orthology, which does not show that the pathway is active here.
Class: Metabolism > Amino acid metabolism

## Ornithine-ammonia cycle (module M00978, partly present)
1. Ammonia => L-Glutamine. ATP + L-Glutamate + Ammonia <=> ADP + Orthophosphate + L-Glutamine (R00253, EC 6.3.1.2). Catalysed by glutamine synthetase: Gs2 (132906512).
2. L-Glutamine => Carbamoyl phosphate. 2 ATP + L-Glutamine + HCO3- + H2O <=> 2 ADP + Orthophosphate + L-Glutamate + Carbamoyl phosphate (R00575, EC 6.3.5.5). Catalysed by carbamoyl-phosphate synthase / aspartate carbamoyltransferase / dihydroorotase: rudimentary (132911482).
3. Carbamoyl phosphate => L-Citrulline. Reaction R01398. No gene is listed for this step.
4. L-Citrulline => N-(L-Arginino)succinate. ATP + L-Citrulline + L-Aspartate <=> AMP + Diphosphate + N-(L-Arginino)succinate (R01954, EC 6.3.4.5). Catalysed by argininosuccinate synthase: Ass (132905052).
5. N-(L-Arginino)succinate => L-Arginine. N-(L-Arginino)succinate <=> Fumarate + L-Arginine (R01086, EC 4.3.2.1). Catalysed by argininosuccinate lyase: Argl (132904680).
6. L-Arginine => CO2 + Ammonia. Reaction R13308. No gene is listed for this step.

## Further reactions
- N-Acetylornithine => L-Ornithine. N-Acetylornithine + H2O <=> Acetate + L-Ornithine (R00669, EC 3.5.1.14). Catalysed by aminoacylase: 132914823.
- L-Arginine => L-Ornithine + Urea. L-Arginine + H2O <=> L-Ornithine + Urea (R00551, EC 3.5.3.1). Catalysed by arginase: arg (132908777).
- L-Glutamate <=> Ammonia. L-Glutamate + NAD+ + H2O <=> 2-Oxoglutarate + Ammonia + NADH + H+ (R00243, EC 1.4.1.3). Catalysed by glutamate dehydrogenase (NAD(P)+): Gdh (132913176).
- L-Glutamate <=> Ammonia. L-Glutamate + NADP+ + H2O <=> 2-Oxoglutarate + Ammonia + NADPH + H+ (R00248, EC 1.4.1.3). Catalysed by glutamate dehydrogenase (NAD(P)+): Gdh.
- L-Arginine <=> L-Citrulline. 2 L-Arginine + 4 Oxygen + 3 NADPH + 3 H+ <=> 2 Nitric oxide + 2 L-Citrulline + 3 NADP+ + 4 H2O (R00557, EC 1.14.13.39). Catalysed by nitric-oxide synthase, brain: Nos (132904985).
- L-Glutamine => Ammonia. L-Glutamine + H2O <=> L-Glutamate + Ammonia (R00256, EC 3.5.1.2, 6.3.5.5). Catalysed by glutaminase: GLS (132906261); carbamoyl-phosphate synthase / aspartate carbamoyltransferase / dihydroorotase: rudimentary.
- 2-Oxoglutarate => L-Glutamate. L-Alanine + 2-Oxoglutarate <=> Pyruvate + L-Glutamate (R00258, EC 2.6.1.2). Catalysed by alanine transaminase: 132914676.
- 2-Oxoglutarate => L-Glutamate. L-Aspartate + 2-Oxoglutarate <=> Oxaloacetate + L-Glutamate (R00355, EC 2.6.1.1). Catalysed by aspartate aminotransferase, cytoplasmic: Got1 (132911764); aspartate aminotransferase, mitochondrial: Got2 (132904831).
